Organism: Leptothrix cholodnii SP-6, genome GCF_000019785.1 (Betaproteobacteria); 1 of 6 orthologous groups of one pathway present.

- ZliS, Type X secretion system component, combines lysozyme-like N-acetylmuramidase GH108 and peptidoglycan hydrolase domains (COG3926): LCHO_RS21915 (WP_012345607.1, 205 aa)
Not found in this genome: ChiW (COG6077), ChiX (COG6078), ChiY (COG6079), ChiZ (COG6080), LydA (COG6081)

Pathway or system: Type X secretion system.
